A KEGG organism pathway
Organism: Dehalogenimonas formicexedens (Prokaryotes > Bacteria > Chloroflexota > Dehalogenimonas)
Genes are placed on KEGG's reference pathway by orthology. The organism may not use every step.

Reactions:
* L-Methionine => S-Adenosyl-L-methionine. Orthophosphate + Diphosphate + S-Adenosyl-L-methionine <=> ATP + L-Methionine + H2O (R00177, EC 2.5.1.6). Catalysed by S-adenosylmethionine synthetase: metK (Dform_00229).
* 3-Dehydroshikimate => 3,5-Dehydroshikimate. 3-Dehydroshikimate + NADP+ <=> 3,5-Dehydroshikimate + NADPH + H+ (R12885, EC 1.1.1.25). Catalysed by shikimate dehydrogenase: aroE (Dform_00182).

Name of this pathway: Biosynthesis of various plant secondary metabolites - Dehalogenimonas formicexedens
KEGG pathway dfo00999
Class: Metabolism > Biosynthesis of other secondary metabolites
